Pentose and glucuronate interconversion in Ruegeria pomeroyi DSS-3

Class: Carbohydrate metabolism. Proteins placed by automatic annotation (unreviewed entries).

Member: mannonate dehydratase (EC 4.2.1.8). Genes: uxuA (SPO1723, Q5LSP2)
  D-mannonate = 2-dehydro-3-deoxy-D-gluconate + H2O [RHEA:20097]
